A KEGG organism pathway
Organism: Eublepharis macularius (Leopard gecko) (Eukaryotes > Animals > Reptiles > Squamata)
Projected from a reference pathway through KEGG orthologs, so not all of it need apply to this organism.

[Interactions and regulation (reference wiring, genes placed by orthology)]
- Key: -> activation, -| inhibition, => induced expression, =| repressed expression, --- binding, -+- dissociation, ..> indirect effect, -/- lost interaction, ... state change.
- TNFSF10 -> TNFRSF10B/129325179 [TNFRSF10A_B]
- TNFRSF10B/129325179 [TNFRSF10A_B] -> FADD/129340065 [FADD]
- FADD/129340065 [FADD] -> 129324564 [CASP10]
- 129324564 [CASP10] -> BID
- FASLG -> FAS
- FAS -> FADD/129340065 [FADD]; DAXX
- DAXX -> MAP3K5
- MAP3K5 -> MAPK9/MAPK8/MAPK10 (phosphorylation)
- MAPK9/MAPK8/MAPK10 -| BCL2L1; BCL2 (phosphorylation)
- MAPK9/MAPK8/MAPK10 -> BID
- MAPK9/MAPK8/MAPK10 -> BAD; JUN; FOS (phosphorylation)
- BAD -| BCL2
- BCL2 -| BAX/129340239 [BAX]; BAK1
- BCL2L1 -| BAX/129340239 [BAX]; BAK1
- FOS => TP53; FAS; FASLG; BCL2L11
- JUN => TP53; FAS; FASLG; BCL2L11
- 129324791 [CFLAR] -| 129324564 [CASP10]
- the complex of TRAF2 + ERN2/ERN1 -> MAP3K5
- EIF2AK3 phosphorylates EIF2S1
- EIF2S1 -> ATF4
- ATF4 => DDIT3
- DDIT3 -| BCL2L1; BCL2 (indirect effect)
- Calcium cation -> CAPN11 group (CAPN11, CAPN1, CAPN2, 129342991 [CAPN2], 129343726 [CAPN2])
- TNF -> 129345538 [TNFRSF1A]
- 129345538 [TNFRSF1A] -> the complex of FADD/129340065 [FADD] + TRADD; the complex of TRAF2 + RIPK1 + TRADD
- the complex of FADD/129340065 [FADD] + TRADD -> 129324564 [CASP10]
- TRAF2 -> DAB2IP; MAP3K14
- DAB2IP -> MAP3K5
- MAP3K14 -> CHUK/IKBKB/IKBKG (phosphorylation)
- CHUK/IKBKB/IKBKG phosphorylates NFKBIA
- NFKBIA -+- NFKB1/RELA
- NFKB1/RELA => PTPN13; 129324791 [CFLAR]; XIAP group (XIAP, BIRC5, 129325802 [BIRC2_3], 129323596 [BIRC5]); GADD45A/GADD45B/GADD45G; TRAF2; BCL2L1; BCL2A1
- the complex of CASP2 + PIDD1 -> BID
- CTSB group (CTSB, CTSC, CTSD, CTSF, CTSH, CTSK, CTSL, CTSO, CTSS, CTSW, 129338911 [CTSD], 129329864 [CTSL], 129330529 [CTSL], 129331366 [CTSL], 129325388 [CTSW], 129329819 [CTSZ], 129331079 [CTSZ]) -| BCL2L1; BCL2; XIAP group
- CTSB group -> BID
- XIAP group -| CASP9; CASP3; CASP7/129342299 [CASP7]
- CASP7/129342299 [CASP7] -| PARP1 group (PARP1, PARP2, PARP4, PARP3); ACTG1 group (ACTG1, ACTB, 129326230 [ACTB_G1], 129332080 [ACTB_G1], 129332753 [ACTB_G1], 129345268 [ACTB_G1], 129345470 [ACTB_G1], 129345681 [ACTB_G1], 129345837 [ACTB_G1])
- CASP3 -| SPTAN1; PARP1 group; DFFA; ACTG1 group
- CASP9 -| PARP1 group
- CASP9 -> CASP6; CASP3; CASP7/129342299 [CASP7]
- CASP6 -| LMNA group (LMNA, LMNB2, LMNB1, 129345648 [LMNB]); ACTG1 group
- MCL1 -| BCL2L11
- BCL2L11 -| BCL2L1; BCL2
- BCL2L11 -> BAX/129340239 [BAX]
- DIABLO -| XIAP group
- 129344570 [SEPT4] -| XIAP group
- HTRA2 -| XIAP group
- ATM -> TP53 (phosphorylation)
- TP53 => BAK1; BAX/129340239 [BAX]; PIDD1; BID; APAF1; FAS; TNFRSF10B/129325179 [TNFRSF10A_B]
- 129324533 [CYC]/129337229 [CYC] -> CASP9
- 129324533 [CYC]/129337229 [CYC] --- APAF1
- APAF1 -> CASP9
- NGF -> NTRK1
- NTRK1 -> PIK3CA group (PIK3CA, PIK3CB, PIK3CD, PIK3R2, PIK3R3, PIK3R1, 129340355 [PIK3CA_B_D]); HRAS group (HRAS, KRAS, NRAS, 129338629 [KRAS]) (indirect effect)
- HRAS group -> RAF1
- RAF1 -> MAP2K1/MAP2K2 (phosphorylation)
- MAP2K1/MAP2K2 -> MAPK3/MAPK1 (phosphorylation)
- MAPK3/MAPK1 => BCL2 (indirect effect)
- PIK3CA group -> Phosphatidylinositol-3,4,5-trisphosphate
- Phosphatidylinositol-3,4,5-trisphosphate -> PDPK1
- PDPK1 -> AKT1/AKT3/AKT2 (phosphorylation)
- AKT1/AKT3/AKT2 -| BAD (phosphorylation)
- AKT1/AKT3/AKT2 -> CHUK/IKBKB/IKBKG (phosphorylation)
- CSF2RB -> HRAS group
- CSF2RB -> PIK3CA group (indirect effect)

[Genes]
- PIK3CA (129331860): phosphatidylinositol 4,5-bisphosphate 3-kinase catalytic subunit alpha isoform isoform X1 [K00922; EC 2.7.1.153]
- PIK3CB (129332202): phosphatidylinositol 4,5-bisphosphate 3-kinase catalytic subunit beta isoform isoform X1 [K00922; EC 2.7.1.153]
- 129340355: phosphatidylinositol 4,5-bisphosphate 3-kinase catalytic subunit alpha isoform-like isoform X1 [K00922; EC 2.7.1.153]
- PIK3CD (129345006): phosphatidylinositol 4,5-bisphosphate 3-kinase catalytic subunit delta isoform [K00922; EC 2.7.1.153]
- ENDOG (129342259): endonuclease G, mitochondrial [K01173]
- CTSC (129325840): dipeptidyl peptidase 1 [K01275; EC 3.4.14.1]
- CTSB (129335352): cathepsin B [K01363; EC 3.4.22.1]
- 129329864: procathepsin L-like [K01365; EC 3.4.22.15]
- 129330529: procathepsin L-like [K01365; EC 3.4.22.15]
- 129331366: procathepsin L-like [K01365; EC 3.4.22.15]
- CTSL (129335203): procathepsin L [K01365; EC 3.4.22.15]
- CTSH (129345664): pro-cathepsin H [K01366; EC 3.4.22.16]
- CAPN11 (129328607): calpain-11 [K01367; EC 3.4.22.52]
- CAPN1 (129336645): calpain-1 catalytic subunit [K01367; EC 3.4.22.52]
- CTSS (129342335): cathepsin S [K01368; EC 3.4.22.27]
- CTSK (129328519): cathepsin K [K01371; EC 3.4.22.38]
- CTSF (129337894): cathepsin F [K01373; EC 3.4.22.41]
- CTSO (129336889): cathepsin O isoform X1 [K01374; EC 3.4.22.42]
- CTSD (129324070): cathepsin D [K01379; EC 3.4.23.5]
- 129338911: cathepsin D-like [K01379; EC 3.4.23.5]
- APAF1 (129336555): apoptotic protease-activating factor 1 [K02084]
- BAD (129340405): bcl2-associated agonist of cell death [K02158]
- 129340239: apoptosis regulator BAX [K02159]
- BAX (129340438): apoptosis regulator BAX [K02159]
- BCL2 (129333903): apoptosis regulator Bcl-2 [K02161]
- BCL2A1 (129345731): hematopoietic Bcl-2-related protein A1 [K02162]
- CASP2 (129345207): caspase-2 isoform X1 [K02186; EC 3.4.22.55]
- CASP3 (129337174): caspase-3 [K02187; EC 3.4.22.56]
- DAXX (129328323): LOW QUALITY PROTEIN: death domain-associated protein 6 [K02308]
- DFFA (129344991): DNA fragmentation factor, 45 kD, alpha subunit [K02310]
- DFFB (129344681): DNA fragmentation factor, 40 kD, beta subunit [K02311; EC 3.-.-.-]
- FADD (129323679): LOW QUALITY PROTEIN: FAS-associated death domain protein [K02373]
- 129340065: FAS-associated death domain protein [K02373]
- PTPN13 (129336587): tyrosine-protein phosphatase non-receptor type 13 [K02374]
- MCL1 (129342248): myeloid leukemia cell differntiation protein MCL-1 [K02539]
- NFKB1 (129336994): nuclear factor NF-kappa-B p105 subunit [K02580]
- NGF (129330685): nerve growth factor, beta [K02582]
- PIK3R2 (129329994): phosphatidylinositol 3-kinase regulatory subunit beta isoform X1 [K02649]
- PIK3R3 (129331257): phosphatidylinositol 3-kinase regulatory subunit gamma [K02649]
- PIK3R1 (129334239): phosphatidylinositol 3-kinase regulatory subunit alpha isoform X1 [K02649]
- HRAS (129324311): GTPase HRas [K02833]
- RIPK1 (129334095): receptor-interacting serine/threonine-protein kinase 1 isoform X1 [K02861; EC 2.7.11.1]
- TNF (129328847): tumor necrosis factor [K03156]
- 129345538: tumor necrosis factor receptor superfamily member 1A-like isoform X1 [K03158]
- TRADD (129343981): tumor necrosis factor receptor type 1-associated DEATH domain protein [K03171]
- TRAF2 (129341859): TNF receptor-associated factor 2 isoform X1 [K03173; EC 2.3.2.27]
- NTRK1 (129343303): high affinity nerve growth factor receptor isoform X1 [K03176; EC 2.7.10.1]
- EIF2S1 (129325143): eukaryotic translation initiation factor 2 subunit 1 [K03237]
- CAPN2 (129330026): calpain-2 catalytic subunit [K03853; EC 3.4.22.53]
- 129342991: calpain-8-like [K03853; EC 3.4.22.53]
- 129343726: calpain-12-like [K03853; EC 3.4.22.53]
- RAF1 (129328096): RAF proto-oncogene serine/threonine-protein kinase isoform X1 [K04366; EC 2.7.11.1]
- MAP2K1 (129345582): dual specificity mitogen-activated protein kinase kinase 1 [K04368; EC 2.7.12.2]
- MAP2K2 (129330130): dual specificity mitogen-activated protein kinase kinase 2 [K04369; EC 2.7.12.2]
- MAPK3 (129338355): mitogen-activated protein kinase 3 [K04371; EC 2.7.11.24]
- MAPK1 (129341079): mitogen-activated protein kinase 1 [K04371; EC 2.7.11.24]
- ATF4 (129336139): cyclic AMP-dependent transcription factor ATF-4 [K04374]
- FOS (129325320): protein c-Fos [K04379]
- FASLG (129331288): tumor necrosis factor ligand superfamily member 6 [K04389]
- FAS (129332301): tumor necrosis factor receptor superfamily member 6 [K04390]
- CASP6 (129336416): caspase-6 [K04396; EC 3.4.22.59]
- CASP7 (129332553): caspase-7 [K04397; EC 3.4.22.60]
- 129342299: caspase-7-like [K04397; EC 3.4.22.60]
- CASP9 (129345045): caspase-9 isoform X1 [K04399; EC 3.4.22.62]
- 129324564: caspase-10-like [K04400; EC 3.4.22.63]
- GADD45A (129329605): growth arrest and DNA damage-inducible protein GADD45 alpha isoform X1 [K04402]
- GADD45B (129330513): growth arrest and DNA damage-inducible protein GADD45 beta [K04402]
- GADD45G (129334616): growth arrest and DNA damage-inducible protein GADD45 gamma [K04402]
- MAP3K5 (129327359): mitogen-activated protein kinase kinase kinase 5 isoform X1 [K04426; EC 2.7.11.25]
- MAPK9 (129328129): mitogen-activated protein kinase 9 [K04440; EC 2.7.11.24]
- MAPK8 (129331890): mitogen-activated protein kinase 8 isoform X1 [K04440; EC 2.7.11.24]
- MAPK10 (129336678): mitogen-activated protein kinase 10 isoform X1 [K04440; EC 2.7.11.24]
- JUN (129329820): transcription factor Jun [K04448]
- TP53 (129340394): cellular tumor antigen p53 [K04451]
- DDIT3 (129345967): DNA damage-inducible transcript 3 [K04452]
- AKT1 (129323978): RAC-alpha serine/threonine-protein kinase [K04456; EC 2.7.11.1]
- AKT3 (129329530): RAC-gamma serine/threonine-protein kinase [K04456; EC 2.7.11.1]
- AKT2 (129342846): RAC-beta serine/threonine-protein kinase [K04456; EC 2.7.11.1]
- MAP3K14 (129338210): mitogen-activated protein kinase kinase kinase 14 [K04466; EC 2.7.11.25]
- CHUK (129332264): inhibitor of nuclear factor kappa-B kinase subunit alpha [K04467; EC 2.7.11.10]
- BCL2L1 (129330607): bcl-2-like protein 1 [K04570]
- TNFSF10 (129332909): tumor necrosis factor ligand superfamily member 10 [K04721]
- 129325179: tumor necrosis factor receptor superfamily member 10A-like isoform X1 [K04722]
- TNFRSF10B (129342362): tumor necrosis factor receptor superfamily member 10B [K04722]
- 129324791: CASP8 and FADD-like apoptosis regulator [K04724]
- XIAP (129341717): E3 ubiquitin-protein ligase XIAP [K04725; EC 2.3.2.27]
- BID (129335339): BH3-interacting domain death agonist [K04726]
- AIFM1 (129341135): apoptosis-inducing factor 1 [K04727; EC 1.-.-.-]
- ATM (129325508): serine-protein kinase ATM [K04728; EC 2.7.11.1]
- NFKBIA (129324997): NF-kappa-B inhibitor alpha [K04734]
- RELA (129336549): transcription factor p65 [K04735]
- CSF2RB (129335298): cytokine receptor common subunit beta [K04738]
- ITPR1 (129327369): inositol 1,4,5-triphosphate receptor type 1 [K04958]
- ITPR2 (129335399): inositol 1,4,5-triphosphate receptor type 2 [K04959]
- ITPR3 (129330751): inositol 1,4,5-triphosphate receptor type 3 [K04960]
- 129326230: actin, cytoplasmic 1-like [K05692]
- ACTG1 (129327189): actin, cytoplasmic 2 [K05692]
- 129332080: actin, clone 302-like isoform X1 [K05692]
- 129332753: actin, clone 302-like isoform X1 [K05692]
- ACTB (129338420): actin, cytoplasmic 1 [K05692]
- 129345268: actin, cytoplasmic type 5-like [K05692]
- 129345470: actin-3-like isoform X1 [K05692]
- 129345681: actin, cytoplasmic type 5 [K05692]
- 129345837: actin, clone 302-like [K05692]
- SPTAN1 (129342042): spectrin alpha chain, non-erythrocytic 1 isoform X1 [K06114]
- PDPK1 (129340664): 3-phosphoinositide-dependent protein kinase 1 isoform X1 [K06276; EC 2.7.11.1]
- IKBKB (129342159): inhibitor of nuclear factor kappa-B kinase subunit beta [K07209; EC 2.7.11.10]
- IKBKG (129345981): NF-kappa-B essential modulator isoform X1 [K07210]
- 129324308: tubulin alpha-4A chain isoform X1 [K07374]
- 129324592: tubulin alpha-1D chain [K07374]
- 129330515: tubulin alpha-8 chain [K07374]
- 129332066: tubulin alpha-3 chain [K07374]
- 129335424: tubulin alpha-4 chain-like [K07374]
- 129335454: tubulin alpha-3 chain-like [K07374]
- 129335572: tubulin alpha-3 chain [K07374]
- 129335703: tubulin alpha-8 chain [K07374]
- 129345995: tubulin alpha-1C chain [K07374]
- TUBA1A (129346424): tubulin alpha-1A chain [K07374]
- 129346531: tubulin alpha-1B chain [K07374]
- LMNB2 (129329961): lamin-B2 [K07611]
- LMNB1 (129334749): lamin-B1 [K07611]
- 129345648: lamin-L(III)-like [K07611]
- KRAS (129336091): GTPase KRas isoform X1 [K07827]
- 129338629: GTPase HRas-like [K07827]
- NRAS (129330049): GTPase NRas [K07828]
- 129329819: cathepsin Z-like [K08568; EC 3.4.18.1]
- 129331079: cathepsin Z-like [K08568; EC 3.4.18.1]
- 129325388: cathepsin W-like [K08569; EC 3.4.22.-]
- CTSW (129336941): cathepsin W [K08569; EC 3.4.22.-]
- HTRA2 (129336917): serine protease HTRA2, mitochondrial [K08669; EC 3.4.21.108]
- 129323596: baculoviral IAP repeat-containing protein 5.1-like [K08731]
- BIRC5 (129328660): baculoviral IAP repeat-containing protein 5 [K08731]
- 129324533: cytochrome c [K08738]
- 129337229: cytochrome c [K08738]
- ERN2 (129338684): serine/threonine-protein kinase/endoribonuclease IRE2 isoform X1 [K08852; EC 2.7.11.1, 3.1.26.-]
- ERN1 (129346186): serine/threonine-protein kinase/endoribonuclease IRE1 [K08852; EC 2.7.11.1, 3.1.26.-]
- EIF2AK3 (129337398): eukaryotic translation initiation factor 2-alpha kinase 3 isoform X1 [K08860; EC 2.7.11.1]
- PIDD1 (129324610): leucine-rich repeats and death domain-containing protein [K10130]
- DIABLO (129341300): diablo IAP-binding mitochondrial protein [K10522]
- PARP4 (129325845): protein mono-ADP-ribosyltransferase PARP4 [K10798; EC 2.4.2.-]
- PARP3 (129326885): protein mono-ADP-ribosyltransferase PARP3 isoform X1 [K10798; EC 2.4.2.-]
- PARP2 (129338312): poly [ADP-ribose] polymerase 2 isoform X1 [K10798, K28005; EC 2.4.2.-, 2.4.2.30]
- LMNA (129338199): lamin [K12641]
- BAK1 (129330550): bcl-2 homologous antagonist/killer [K14021]
- 129325802: inhibitor of apoptosis protein-like [K16060]
- BCL2L11 (129333201): bcl-2-like protein 11 isoform X1 [K16341]
- 129344570: septin-4-like [K16943]
- DAB2IP (129341830): disabled homolog 2-interacting protein [K19901]
- PARP1 (129329801): poly [ADP-ribose] polymerase 1 isoform X1 [K24070; EC 2.4.2.30]

Name of this pathway: Apoptosis - Eublepharis macularius (Leopard gecko)
KEGG pathway emc04210
Class: Cellular Processes > Cell growth and death
